1,6-anhydro-N-acetylmuramate degradation in Thermomonas aquatica

Class: Amino-sugar metabolism. Proteins placed by automatic annotation (unreviewed entries).

Member: anhydro-N-acetylmuramic acid kinase (EC 2.7.1.170). Genes: anmK (FHQ07_09525, A0A5B7ZRZ0)
  1,6-anhydro-N-acetyl-beta-muramate + ATP + H2O = N-acetyl-D-muramate 6-phosphate + ADP + H(+) [RHEA:24952]
